Pathway: Arabinogalactan biosynthesis - Mycobacterium - Leucobacter allii
KEGG pathway lall00572
Organism: Leucobacter allii (Prokaryotes > Bacteria > Actinomycetota > Leucobacter)
The steps and any description are KEGG's general ones. This genome's genes are matched to them by orthology.
Class: Metabolism > Glycan biosynthesis and metabolism

Just like lipoarabinomannan (map00571), arabinogalactan (AG) is a major heteropolysaccharide found on the mycobacterium cell wall. AG consists of a linear galactan chain of galactofuranosyl (Galf) residues covalently connected to peptidoglycan (PG), with branches of three similar arabinan chains comprising arabinofuranosyl (Araf) residues. The non-reducing ends of arabinans are often covalently attached to the long fatty acids of mycolic acids. Thus, the covalently linked network of PG and mycolylated AG, termed the mycolyl-arabinogalactan-peptidoglycan (mAGP) complex, forms an exceptionally robust cell wall and provides a permeability barrier to antibiotics.

## Galactofuranan biosynthesis, decaprenyl phosphate + UDP-GlcNAc (+ dTDP-Rha/UDP-Galf) => GL-5 (module M00888, partly present)
Step 1: Decaprenol phosphate + UDP-N-acetyl-D-glucosamine => GlcNAc-pyrophosphoryldecaprenol. UDP-N-acetyl-D-glucosamine + Decaprenol phosphate <=> UMP + GlcNAc-pyrophosphoryldecaprenol (R12075, EC 2.7.8.35). Catalysed by UDP-GlcNAc:undecaprenyl-phosphate/decaprenyl-phosphate GlcNAc-1-phosphate transferase: MUN78_03670, MUN78_10455.
Step 2: GlcNAc-pyrophosphoryldecaprenol + dTDP-L-rhamnose => Rhamnosyl-N-acetyl-glucosaminyl-decaprenyl diphosphate. Reaction R12077. No gene is listed for this step.
Step 3: Rhamnosyl-N-acetyl-glucosaminyl-decaprenyl diphosphate + UDP-alpha-D-galactofuranose => Glycolipid 3. UDP-alpha-D-galactofuranose + Rhamnosyl-N-acetyl-glucosaminyl-decaprenyl diphosphate <=> UDP + Glycolipid 3 (R12078, EC 2.4.1.287). Catalysed by rhamnopyranosyl-N-acetylglucosaminyl-diphospho-decaprenol beta-1,3/1,4-galactofuranosyltransferase: MUN78_02225.
Step 4: Glycolipid 3 => Glycolipid 4. UDP-alpha-D-galactofuranose + Glycolipid 3 <=> UDP + Glycolipid 4 (R12079, EC 2.4.1.287). Catalysed by rhamnopyranosyl-N-acetylglucosaminyl-diphospho-decaprenol beta-1,3/1,4-galactofuranosyltransferase: MUN78_02225.
Step 5: Glycolipid 4 => Glycolipid 5. UDP-alpha-D-galactofuranose + Glycolipid 4 <=> UDP + Glycolipid 5 (R12080, EC 2.4.1.288). Catalysed by galactofuranosylgalactofuranosylrhamnosyl-N-acetylglucosaminyl-diphospho-decaprenol beta-1,5/1,6-galactofuranosyltransferase: MUN78_02415.
